Lipids in Garciella nitratireducens DSM 15102
Subsystem of EMBL GEMs Garciella nitratireducens DSM 15102, a genome-scale metabolic model of Garciella nitratireducens DSM 15102. It holds 4 reactions and 1 gene.
The model file names no subsystems; reactions are grouped by the subsystem or pathway that their identifiers have in BiGG, VMH, KEGG or MetaCyc, so a group may be only a fragment of its pathway.

- Acetyl-CoA + Decanoyl CoA ⇌ 3-Oxododecanoyl-CoA + CoA in the cytosol. Acetyl CoA C acyltransferase  decanoyl CoA (EC 2.3.1.16), no gene assigned.
- Acetyl-CoA + Dodecanoyl CoA n C120CoA ⇌ 3-Oxotetradecanoyl-CoA + CoA in the cytosol. Acetyl CoA C acyltransferase  dodecanoyl CoA, no gene assigned.
- NAD+ + Decanoyl CoA ⇌ Trans-Dec-2-enoyl-CoA + H+ + NADH in the cytosol. Acyl CoA dehydrogenase  decanoyl CoA (EC 1.1.1, 1.3.99.3), encoded by WP_087678684.1.
- NAD+ + Dodecanoyl CoA n C120CoA ⇌ H+ + NADH + Trans Dodec 2 enoyl CoA in the cytosol. Acyl CoA dehydrogenase  dodecanoyl CoA, encoded by WP_087678684.1.